LOC_Os10g02584 targets (part 4 of 9)
Oryza sativa Japonica Group, PlantRegMap

Genes with the motif in their promoter, continued:
LOC_Os04g49780, LOC_Os03g52720, LOC_Os01g38980, LOC_Os02g16050, LOC_Os07g01250, KIN4A, LOC_Os03g16950, LOC_Os07g43350, LOC_Os03g14570, LOC_Os05g46940, LOC_Os12g28940, LOC_Os03g41310, LOC_Os09g24730, LOC_Os09g12470, LOC_Os10g22760, LOC_Os03g01920, LOC_Os05g19680, LOC_Os08g08120, LOC_Os09g26999, LOC_Os10g42170, LOC_Os02g48420, LOC_Os05g03174, LOC_Os05g19820, LOC_Os02g21320, LOC_Os10g03570,
LOC_Os08g37605, LOC_Os02g36230, LOC_Os08g16660, LOC_Os10g17780, LOC_Os03g57480, LOC_Os12g34350, LOC_Os05g42424, LOC_Os05g02150, LOC_Os08g18060, LOC_Os09g13990, LOC_Os05g11150, LOC_Os06g33230, LOC_Os03g10478, LOC_Os02g41850, LOC_Os09g03960, LOC_Os03g28389, LOC_Os07g42880, LOC_Os06g33400, LOC_Os07g32690, LOC_Os08g02070, LOC_Os08g11265, LOC_Os06g43240, LOC_Os03g55510, LOC_Os12g38870, LOC_Os04g12890,
LOC_Os07g42890, LOC_Os11g17910, LOC_Os03g40830, LOC_Os06g41620, LOC_Os03g41000, LOC_Os11g04370, LOC_Os02g55770, LOC_Os02g12620, LOC_Os04g30820, LOC_Os01g57294, LOC_Os10g13490, LOC_Os03g50790, LOC_Os02g52120, LOC_Os01g28350, LOC_Os05g39500, LOC_Os03g12550, LOC_Os08g01620, LOC_Os02g33770, LOC_Os03g21490, LOC_Os02g34680, LOC_Os08g34860, LOC_Os03g21970, LOC_Os03g10240, LOC_Os04g16630, LOC_Os09g27970,
LOC_Os02g13370, LOC_Os03g03920, ACS1, LOC_Os09g06740, LOC_Os02g32790, LOC_Os02g13550, LOC_Os12g11520, LOC_Os03g16010, LOC_Os04g04340, LOC_Os05g26680, LOC_Os03g03570, LOC_Os02g38050, LOC_Os02g56670, LOC_Os01g73430, LOC_Os06g48270, LOC_Os08g40560, LOC_Os04g52300, LOC_Os03g16718, LOC_Os02g56600, LOC_Os08g13860, LOC_Os04g43220, LOC_Os07g02060, LOC_Os07g01904, LOC_Os10g04160, LOC_Os04g57710,
LOC_Os06g12220, LOC_Os07g23260, LOC_Os01g65904, LOC_Os06g36020, LOC_Os03g24320, LOC_Os12g01120, LOC_Os02g34350, LOC_Os05g01820, LOC_Os01g55690, LOC_Os04g21250, LOC_Os01g13640, LOC_Os05g25450, LOC_Os12g40560, LOC_Os01g48920, LOC_Os04g04180, LOC_Os06g49200, LOC_Os04g51770, LOC_Os02g39500, LOC_Os08g45070, LOC_Os10g31990, LOC_Os08g25890, LOC_Os06g29340, LOC_Os09g15870, LOC_Os11g16370, LOC_Os04g52770,
LOC_Os09g37520, LOC_Os10g35310, LOC_Os03g16610, LOC_Os03g45920, LOC_Os06g41540, LOC_Os03g24590, LOC_Os09g11090, LOC_Os03g02900, LOC_Os08g01960, LOC_Os03g07150, LOC_Os03g10870, LOC_Os02g26130, LOC_Os03g21660, LOC_Os07g18190, LOC_Os06g43090, LOC_Os06g16250, LOC_Os05g50450, LOC_Os08g01020, LOC_Os05g33300, LOC_Os04g42290, LOC_Os10g20900, LOC_Os04g33870, LOC_Os12g25450, LOC_Os04g38160, LOC_Os03g56370,
LOC_Os05g03339, LOC_Os03g49930, LOC_Os05g09680, LOC_Os05g49080, LOC_Os03g45510, LOC_Os04g46290, LOC_Os05g34090, LOC_Os10g37850, LOC_Os06g17960, LOC_Os11g01154, LOC_Os05g03630, LOC_Os03g07940, LOC_Os07g11020, LOC_Os01g53900, LOC_Os02g33790, LOC_Os09g07380, LOC_Os07g01160, LOC_Os03g01620, LOC_Os09g37680, LOC_Os01g06980, LOC_Os04g47550, LOC_Os01g45130, LOC_Os01g21650, LOC_Os08g37490, LOC_Os11g33134,
LOC_Os12g43510, LOC_Os03g30920, LOC_Os11g29620, LOC_Os11g38990, LOC_Os05g49350, LOC_Os03g35750, LOC_Os05g18540, LOC_Os01g43180, LOC_Os01g56700, LOC_Os01g72470, LOC_Os06g44190, LOC_Os10g21770, LOC_Os06g11610, LOC_Os09g14680, LOC_Os02g44130, LOC_Os05g45410, LOC_Os01g61950, LOC_Os02g23822, LOC_Os05g39770, LOC_Os03g61870, LOC_Os11g39680, LOC_Os03g56970, LOC_Os03g16390, LOC_Os10g11260, LOC_Os07g23880,
LOC_Os05g45860, LOC_Os10g39720, LOC_Os07g11640, LOC_Os07g12270, LOC_Os01g41250, LOC_Os02g48740, LOC_Os01g46310, LOC_Os12g16190, LOC_Os10g08630, LOC_Os07g06130, LOC_Os09g08930, LOC_Os02g12750, LOC_Os02g01240, LOC_Os10g01610, LOC_Os03g51550, LOC_Os12g43380, LOC_Os10g39640, LOC_Os01g15934, LOC_Os11g08120, LOC_Os08g25460, LOC_Os01g05280, LOC_Os10g01730, LOC_Os06g51560, LOC_Os05g12808, LOC_Os09g38040,
LOC_Os01g38930, LOC_Os01g72330, LOC_Os03g14100, LOC_Os03g47780, LOC_Os04g34740, LOC_Os03g47160, LOC_Os11g31610, LOC_Os08g42030, LOC_Os02g22540, LOC_Os08g34130, LOC_Os08g09020, LOC_Os02g41730, LOC_Os08g41010, LOC_Os08g17000, LOC_Os06g25250, LOC_Os04g35170, LOC_Os01g15390, LOC_Os02g02424, LOC_Os05g31110, LOC_Os12g14880, LOC_Os03g39300, LOC_Os03g04920, LOC_Os10g22356, LOC_Os03g40100, LOC_Os02g47220,
LOC_Os02g15480, LOC_Os03g14070, LOC_Os07g20280, LOC_Os03g22600, LOC_Os01g10060, LOC_Os01g06410, LOC_Os02g04520, LOC_Os11g30640, LOC_Os02g45330, LOC_Os04g19200, LOC_Os08g41550, LOC_Os04g47000, LOC_Os11g06390, LOC_Os03g55560, LOC_Os10g21310, LOC_Os06g30901, LOC_Os05g38080, LOC_Os05g45150, LOC_Os05g01880, LOC_Os03g38120, LOC_Os01g32310, LOC_Os04g52230, LOC_Os02g35000, LOC_Os10g25200, LOC_Os02g42370,
LOC_Os02g06250, LOC_Os03g29970, LOC_Os09g10149, LOC_Os11g18250, LOC_Os09g17690, LOC_Os04g07470, LOC_Os08g25590, LOC_Os10g20090, LOC_Os06g44640, LOC_Os05g24770, LOC_Os08g31550, LOC_Os03g57870, LOC_Os03g45180, LOC_Os02g48690, LOC_Os10g34680, LOC_Os05g04750, LOC_Os11g26070, LOC_Os06g38390, LOC_Os02g49550, LOC_Os03g15280, LOC_Os07g05390, LOC_Os01g57350, LOC_Os11g43160, LOC_Os03g26300, LOC_Os12g38400,
LOC_Os07g17650, LOC_Os09g25570, LOC_Os01g42960, LOC_Os08g07660, LOC_Os02g53230, LOC_Os06g04734, LOC_Os05g19974, LOC_Os06g48940, LOC_Os10g24660, LOC_Os07g02340, LOC_Os10g24004, LOC_Os01g66300, LOC_Os03g19090, LOC_Os04g07170, LOC_Os03g38390, LOC_Os04g36020, LOC_Os02g56250, LOC_Os01g60780, LOC_Os06g06750, LOC_Os12g41810, LOC_Os01g64350, LOC_Os05g11180, LOC_Os06g08810, LOC_Os04g36859, LOC_Os06g10580,
LOC_Os10g08850, LOC_Os12g01955, LOC_Os11g43060, LOC_Os12g29060, LOC_Os01g15960, LOC_Os03g58190, LOC_Os05g28040, LOC_Os08g12520, LOC_Os02g55510, LOC_Os04g36810, LOC_Os04g36590, LOC_Os10g26380, LOC_Os05g27140, LOC_Os03g22870, LOC_Os11g09990, LOC_Os03g47800, LOC_Os02g47430, LOC_Os02g01245, LOC_Os11g18020, LOC_Os02g15110, LOC_Os03g45280, LOC_Os08g40990, LOC_Os03g07260, LOC_Os11g01540, LOC_Os11g42140,
LOC_Os04g42100, LOC_Os02g45850, LOC_Os06g01600, LOC_Os04g26010, LOC_Os04g40730, LOC_Os08g38570, LOC_Os06g50240, LOC_Os11g01480, LOC_Os04g14990, LOC_Os05g44860, LOC_Os03g45800, LOC_Os07g07050, LOC_Os06g27690, LOC_Os11g40510, LOC_Os01g52140, LOC_Os04g35340, LOC_Os04g35720, LOC_Os10g08400, LOC_Os02g08070, LOC_Os05g06190, LOC_Os10g32560, LOC_Os11g25750, LOC_Os12g43780, LOC_Os02g45510, LOC_Os01g51010,
LOC_Os05g50080, LOC_Os11g40410, LOC_Os12g02910, LOC_Os02g36850, LOC_Os07g05380, LOC_Os03g01410, LOC_Os03g33650, LOC_Os07g06550, LOC_Os02g01620, LOC_Os01g05030, LOC_Os11g47443, LOC_Os05g27960, LOC_Os04g27210, LOC_Os12g13450, LOC_Os05g39750, LOC_Os04g02380, LOC_Os08g21541, LOC_Os06g39515, LOC_Os06g47950, LOC_Os04g01500, LOC_Os07g06780, LOC_Os08g33620, LOC_Os03g42370, LOC_Os01g33260, LOC_Os02g28310,
LOC_Os03g09045, LOC_Os02g44360, LOC_Os01g18000, LOC_Os06g02100, LOC_Os02g53070, LOC_Os01g61300, LOC_Os05g15700, LOC_Os07g32510, LOC_Os03g04460, LOC_Os06g49680, LOC_Os02g01890, LOC_Os01g41690, LOC_Os09g32910, LOC_Os05g39910, LOC_Os01g14670, LOC_Os05g32790, LOC_Os12g38930, LOC_Os10g37510, LOC_Os08g04939, LOC_Os07g20430, LOC_Os05g22880, LOC_Os11g08820, LOC_Os02g34310, LOC_Os12g15270, LOC_Os12g28240,
LOC_Os03g44530, LOC_Os05g38120, LOC_Os03g19540, LOC_Os01g12330, LOC_Os03g01260, LOC_Os10g10180, LOC_Os04g25740, LOC_Os02g46230, LOC_Os04g28710, LOC_Os01g47280, LOC_Os08g09850, LOC_Os07g39930, LOC_Os01g35860, LOC_Os04g14340, LOC_Os10g29560, LOC_Os06g50120, LOC_Os02g16660, LOC_Os12g40810, LOC_Os09g02330, LOC_Os09g22530, LOC_Os05g38160, LOC_Os04g11560, LOC_Os09g11220, LOC_Os02g03940, LOC_Os01g66680,
LOC_Os02g15980, LOC_Os06g09420, LOC_Os01g42260, LOC_Os02g20460, LOC_Os01g57990, LOC_Os03g50810, LOC_Os04g12480, LOC_Os09g10360, LOC_Os01g26290, LOC_Os11g40160, LOC_Os10g25140, LOC_Os03g62190, LOC_Os11g17740, LOC_Os07g30160, LOC_Os07g15610, LOC_Os09g39190, LOC_Os03g11790, LOC_Os02g03050, LOC_Os04g45030, LOC_Os07g10920, LOC_Os05g32840, LOC_Os11g23760, LOC_Os01g32150, LOC_Os05g22980, LOC_Os11g02600,
LOC_Os07g42610, LOC_Os08g39650, LOC_Os12g12800, LOC_Os05g31744, LOC_Os08g25090, LOC_Os06g42320, LOC_Os11g37570, LOC_Os11g41710, LOC_Os12g16500, LOC_Os02g47620, LOC_Os05g27700, LOC_Os02g48160, LOC_Os09g24520, LOC_Os04g11510, LOC_Os03g50644, LOC_Os05g40900, LOC_Os02g56470, LOC_Os05g13350, LOC_Os11g47790, LOC_Os07g02630, LOC_Os09g21140, LOC_Os11g40940, LOC_Os01g04200, LOC_Os05g23860, LOC_Os06g49880,
LOC_Os03g44150, LOC_Os09g24590, LOC_Os07g17184, LOC_Os01g18270, LOC_Os11g37180, LOC_Os05g35750, LOC_Os06g23310, LOC_Os01g23640, LOC_Os03g03180, LOC_Os04g37810, LOC_Os06g31190, LOC_Os05g46290, LOC_Os04g24190, LOC_Os02g06830, LOC_Os02g56320, LOC_Os04g16120, LOC_Os04g08630, LOC_Os08g15230, LOC_Os05g24550, LOC_Os04g41080, LOC_Os03g13840, LOC_Os08g37350, LOC_Os06g38920, LOC_Os01g66800, LOC_Os04g47990,
LOC_Os02g13320, LOC_Os03g18270, LOC_Os07g49114, LOC_Os01g09280, LOC_Os06g37450, LOC_Os01g16900, LOC_Os05g21120, LOC_Os07g48320, LOC_Os01g46840, LOC_Os10g31500, LOC_Os01g08860, LOC_Os02g10000, LOC_Os01g53330, LOC_Os05g33000, LOC_Os01g32660, LOC_Os01g06430, LOC_Os02g30219, ChrSy.fgenesh.gene.25, LOC_Os07g07240, LOC_Os04g31090, LOC_Os08g15530, LOC_Os04g02780, LOC_Os02g38690, LOC_Os05g43380, LOC_Os01g07490,
LOC_Os06g48960, LOC_Os12g13590, LOC_Os02g56360, LOC_Os01g11946, LOC_Os05g22894, LOC_Os07g04270, LOC_Os01g21250, LOC_Os09g33860, LOC_Os09g27795, LOC_Os08g44400, LOC_Os02g21790, LOC_Os11g25530, LOC_Os07g48410, LOC_Os08g39850, LOC_Os05g01570, LOC_Os01g63710, LOC_Os05g31630, LOC_Os12g37720, LOC_Os10g01470, LOC_Os11g02800, LOC_Os09g25080, LOC_Os12g14132, LOC_Os10g42110, LOC_Os04g50970, LOC_Os01g58960,
LOC_Os03g16200, LOC_Os04g42260, LOC_Os12g24400, LOC_Os11g32840, LOC_Os07g17910, LOC_Os06g11410, LOC_Os02g26680, LOC_Os06g43070, LOC_Os01g39600, LOC_Os04g32160, LOC_Os11g03540, LOC_Os04g24610, LOC_Os07g23320, LOC_Os02g06000, LOC_Os02g21685, LOC_Os11g42350, LOC_Os11g20760, LOC_Os11g15170, LOC_Os05g37730, LOC_Os03g31540, LOC_Os02g39160, LOC_Os09g20590, LOC_Os06g47720, LOC_Os05g35770, LOC_Os10g10020,
LOC_Os04g02670, LOC_Os05g42990, LOC_Os07g29310, LOC_Os10g37170, LOC_Os09g27135, LOC_Os07g22070, LOC_Os05g28730, LOC_Os05g06710, LOC_Os08g41850, LOC_Os01g11820, LOC_Os09g27270, LOC_Os12g40530, LOC_Os01g10050, LOC_Os06g07300, LOC_Os03g52010, LOC_Os12g02820, LOC_Os04g33980, LOC_Os12g18240, LOC_Os08g25820, LOC_Os05g49420, LOC_Os02g50720, LOC_Os06g45580, LOC_Os01g05670, LOC_Os07g45120, LOC_Os09g16060,
LOC_Os11g28300, LOC_Os11g11100, LOC_Os03g44140, LOC_Os02g05620, LOC_Os10g28710, LOC_Os08g17270, LOC_Os01g69890, LOC_Os03g11330, LOC_Os10g23190, LOC_Os08g33160, LOC_Os04g45180, LOC_Os08g26510, LOC_Os03g63860, LOC_Os03g11600, LOC_Os09g20370, LOC_Os03g16470, LOC_Os01g50570, LOC_Os02g40680, LOC_Os06g31950, LOC_Os11g16280, LOC_Os02g58340, LOC_Os10g36470, LOC_Os09g03680, LOC_Os01g09850, LOC_Os01g38750,
LOC_Os02g18990, LOC_Os01g32130, LOC_Os12g38110, LOC_Os01g74370, LOC_Os05g15150, LOC_Os12g31580, LOC_Os05g22630, LOC_Os04g40790, LOC_Os02g51990, LOC_Os02g49980, LOC_Os08g44470, LOC_Os01g03440, LOC_Os01g31700, LOC_Os03g43760, LOC_Os12g42680, LOC_Os11g20720, LOC_Os05g10540, LOC_Os10g36530, LOC_Os11g11410, LOC_Os12g02490, LOC_Os03g10170, LOC_Os12g24555, LOC_Os07g47510, LOC_Os03g01590, LOC_Os11g38230,
LOC_Os11g32520, LOC_Os05g46040, LOC_Os03g40900, LOC_Os04g32620, LOC_Os01g14860, LOC_Os01g45460, LOC_Os02g19790, LOC_Os07g23690, LOC_Os05g35420, LOC_Os04g43910, LOC_Os09g39740, LOC_Os03g56720, LOC_Os10g30580, FEN1A, LOC_Os09g39260, LOC_Os01g70840, LOC_Os02g54680, LOC_Os07g22494, LOC_Os09g15680, LOC_Os06g22070, LOC_Os03g11080, LOC_Os03g09040, LOC_Os08g38890, LOC_Os11g11740, LOC_Os12g09130,
LOC_Os01g54050, LOC_Os08g30670, LOC_Os06g12480, LOC_Os07g04240, LOC_Os09g12370, LOC_Os06g41650, LOC_Os06g33340, LOC_Os03g19980, LOC_Os06g21960, LOC_Os11g14390, LOC_Os08g17630, LOC_Os01g61660, LOC_Os01g34470, LOC_Os07g36820, LOC_Os02g57870, LOC_Os04g41330, LOC_Os05g24260, LOC_Os01g07630, LOC_Os02g03400, LOC_Os11g45430, LOC_Os04g24450, LOC_Os08g39090, LOC_Os03g44780, LOC_Os05g40240, LOC_Os03g30334,
LOC_Os07g05190, LOC_Os10g09830, LOC_Os05g38980, LOC_Os08g41400, LOC_Os07g13280, LOC_Os05g46954, LOC_Os01g07500, LOC_Os02g20410, LOC_Os03g43200, LOC_Os10g39550, LOC_Os05g07610, LOC_Os03g22650, LOC_Os11g14790, LOC_Os02g20500, LOC_Os05g38730, LOC_Os10g37710, LOC_Os08g22600, LOC_Os10g41520, LOC_Os07g04820, LOC_Os02g32960, LOC_Os05g47660, LOC_Os04g07500, LOC_Os04g01270, LOC_Os06g35320, LOC_Os12g01300,
LOC_Os10g40810, LOC_Os06g01210, LOC_Os02g17970, LOC_Os03g11900, LOC_Os04g34970, LOC_Os01g02930, LOC_Os01g17180, LOC_Os07g20170, LOC_Os06g30610, LOC_Os04g49840, LOC_Os08g44670, LOC_Os03g01360, LOC_Os04g51150, LOC_Os07g02300, LOC_Os06g21099, LOC_Os02g22410, LOC_Os12g02020, LOC_Os07g27940, LOC_Os03g12870, LOC_Os11g03430, LOC_Os03g02130, LOC_Os03g19890, LOC_Os02g07880, LOC_Os12g01700, LOC_Os08g42700,
LOC_Os12g32400, LOC_Os07g39310, LOC_Os06g01460, LOC_Os03g27780, LOC_Os07g43070, LOC_Os05g48040, LOC_Os06g47010, LOC_Os03g61270, LOC_Os02g16610, LOC_Os02g21530, LOC_Os01g42540, LOC_Os12g32150, LOC_Os03g39720, LOC_Os03g04270, LOC_Os10g42620, LOC_Os12g43560, LOC_Os10g09550, LOC_Os08g01180, LOC_Os08g07740, LOC_Os10g21300, LOC_Os03g22634, LOC_Os07g31660, LOC_Os06g17610, LOC_Os01g23650, LOC_Os01g40810,
LOC_Os07g16840, LOC_Os01g13270, LOC_Os04g53470, LOC_Os06g09480, LOC_Os05g05700, LOC_Os07g37330, LOC_Os09g32350, LOC_Os04g08610, LOC_Os04g16620, LOC_Os04g40270, LOC_Os02g56130, LOC_Os01g68104, LOC_Os02g49790, LOC_Os04g47410, LOC_Os03g12290, LOC_Os04g31820, LOC_Os01g21830, LOC_Os03g17760, LOC_Os05g44640, LOC_Os04g41930, LOC_Os03g41280, LOC_Os12g36920, LOC_Os08g25300, LOC_Os09g33450, LOC_Os12g05360,
LOC_Os06g06740, LOC_Os03g02280, LOC_Os09g10600, LOC_Os01g47740, LOC_Os12g14126, LOC_Os10g35370, LOC_Os01g03720, LOC_Os06g19200, LOC_Os05g39080, LOC_Os02g42850, LOC_Os01g58710, LOC_Os10g42210, LOC_Os02g12260, LOC_Os12g34419, LOC_Os10g07420, LOC_Os01g59290, LOC_Os07g31940, LOC_Os05g05950, LOC_Os04g43120, LOC_Os12g43820, LOC_Os10g17040, LOC_Os12g39370, LOC_Os08g41560, LOC_Os09g11270, LOC_Os06g13430,
LOC_Os05g29735, LOC_Os11g17014, LOC_Os05g06530, LOC_Os07g47860, LOC_Os08g42610, LOC_Os11g02400, LOC_Os05g30860, LOC_Os05g20810, LOC_Os02g55110, LOC_Os09g19136, LOC_Os03g52950, LOC_Os10g11889, LOC_Os08g05750, LOC_Os02g07480, LOC_Os12g31748, LOC_Os02g39830, LOC_Os12g29430, LOC_Os02g33550, LOC_Os06g05240, LOC_Os08g34200, LOC_Os01g58170, LOC_Os01g72970, LOC_Os01g72020, LOC_Os05g29070, LOC_Os02g06890,
LOC_Os05g13430, LOC_Os02g05850, LOC_Os09g36530, LOC_Os03g29690, LOC_Os08g43790, LOC_Os08g05720, LOC_Os08g19120, LOC_Os03g09180, LOC_Os12g39250, LOC_Os05g35240, LOC_Os11g45270, LOC_Os08g38140, ChrUn.fgenesh.gene.45, LOC_Os07g10490, LOC_Os08g29669, LOC_Os01g22520, LOC_Os08g06880, LOC_Os11g47494, LOC_Os12g04610, LOC_Os07g37610, LOC_Os01g29170, LOC_Os10g11180, LOC_Os02g36460, LOC_Os02g10690, LOC_Os02g30600,
LOC_Os01g23144, LOC_Os01g25110, LOC_Os04g18410, LOC_Os07g37040, LOC_Os01g25660, LOC_Os07g33997, LOC_Os01g60880, LOC_Os04g51370, LOC_Os09g34340, LOC_Os01g04490, LOC_Os04g38340, LOC_Os03g58764, LOC_Os06g51084, LOC_Os02g33860, LOC_Os07g03750, LOC_Os03g44159, LOC_Os03g29120, LOC_Os04g26200, LOC_Os01g03050, LOC_Os03g38950, LOC_Os07g41280, LOC_Os02g27210, LOC_Os08g44660, LOC_Os02g07490, LOC_Os05g09050,
LOC_Os12g41700, LOC_Os01g33520, LOC_Os05g04770, LOC_Os07g45450, LOC_Os08g38730, LOC_Os11g40540, ChrSy.fgenesh.gene.72, LOC_Os01g44940, LOC_Os04g44690, LOC_Os07g03260, LOC_Os10g07460, LOC_Os11g30300, LOC_Os01g43220, LOC_Os05g14080, LOC_Os02g29680, LOC_Os10g39280, LOC_Os01g38990, LOC_Os01g60620, LOC_Os10g33850, LOC_Os09g29650, LOC_Os03g20450, LOC_Os08g37480, LOC_Os02g29340, LOC_Os01g69090, LOC_Os11g43070,
LOC_Os04g20090, LOC_Os03g40020, LOC_Os04g48780, LOC_Os10g34930, LOC_Os02g08440, LOC_Os09g39430, LOC_Os03g05080, LOC_Os03g39400, LOC_Os08g20680, LOC_Os11g27240, LOC_Os02g56060, LOC_Os02g21040, LOC_Os11g01600, LOC_Os08g19270, LOC_Os07g31500, LOC_Os01g66320, LOC_Os07g11010, LOC_Os09g15010, LOC_Os12g15600, LOC_Os07g09620, LOC_Os01g49550, LOC_Os10g32840, LOC_Os10g28200, LOC_Os03g52640, LOC_Os01g33580,
LOC_Os07g10200, LOC_Os03g17680, LOC_Os01g65550, LOC_Os01g33920, LOC_Os03g28190, LOC_Os10g35330, LOC_Os06g49220, LOC_Os05g26630, LOC_Os07g17550, LOC_Os10g32160, LOC_Os10g34500, LOC_Os07g26120, LOC_Os10g19030, LOC_Os03g15260, LOC_Os09g15320, LOC_Os09g36010, LOC_Os02g47470, LOC_Os12g18860, LOC_Os06g31920, LOC_Os03g59560, LOC_Os03g17250, LOC_Os11g36650, LOC_Os08g24182, LOC_Os03g13740, LOC_Os01g46640,
LOC_Os05g06920, LOC_Os10g30260, LOC_Os10g20630, LOC_Os02g20160, LOC_Os02g54310, LOC_Os10g39610, LOC_Os03g14090, LOC_Os01g14850, LOC_Os07g07530, LOC_Os02g43620, LOC_Os01g24020, LOC_Os10g09870, LOC_Os01g22740, LOC_Os04g08390, LOC_Os03g64130, LOC_Os01g45800, LOC_Os05g31140, LOC_Os08g05190, LOC_Os03g14250, LOC_Os09g35000, LOC_Os09g24870, LOC_Os07g03467, LOC_Os12g30320, LOC_Os09g29390, LOC_Os06g51220,
LOC_Os08g09300, LOC_Os09g36160, LOC_Os06g02160, LOC_Os05g49260, LOC_Os06g51250, LOC_Os06g51110, LOC_Os12g25680, LOC_Os07g33230, LOC_Os01g55180, LOC_Os04g55970, LOC_Os01g44090, LOC_Os01g67770, LOC_Os07g14740, LOC_Os07g16980, LOC_Os01g49470, LOC_Os06g18120, LOC_Os01g55795, LOC_Os12g22839, LOC_Os12g02790, LOC_Os03g43710, LOC_Os12g35600, LOC_Os12g22650, LOC_Os10g38314, LOC_Os07g45290, LOC_Os07g07890,
LOC_Os01g25890, LOC_Os01g67950, LOC_Os10g03430, LOC_Os02g09720, LOC_Os04g21850, LOC_Os04g42950, LOC_Os07g35300, LOC_Os01g18530, LOC_Os02g02840, LOC_Os06g22660, LOC_Os02g03170, LOC_Os03g59480, LOC_Os10g21244, LOC_Os04g03840, LOC_Os12g07880, LOC_Os11g28210, LOC_Os06g40940, LOC_Os06g31630, LOC_Os04g33820, LOC_Os03g25950, LOC_Os05g35700, LOC_Os02g41520, LOC_Os01g22150, LOC_Os03g13600, LOC_Os08g09930,
LOC_Os02g58180, LOC_Os12g36900, LOC_Os03g35326, LOC_Os11g38870, LOC_Os09g30030, LOC_Os04g34910, LOC_Os03g31546, LOC_Os01g02170, LOC_Os03g60910, LOC_Os09g31470, LOC_Os04g31300, LOC_Os05g28750, LOC_Os09g10130, LOC_Os01g65100, LOC_Os03g17980, LOC_Os01g66630, LOC_Os05g30750, LOC_Os08g30470, LOC_Os04g16742, LOC_Os06g42800, LOC_Os09g36130, LOC_Os04g48880, LOC_Os04g33780, LOC_Os03g28420, LOC_Os10g21810,
LOC_Os05g15680, LOC_Os05g19320, LOC_Os08g05830, LOC_Os06g29900, LOC_Os06g30179, LOC_Os08g44900, LOC_Os12g29420, LOC_Os12g01916, LOC_Os03g16430, LOC_Os06g45430, LOC_Os05g48010, LOC_Os07g22910, LOC_Os07g27930, LOC_Os11g09800, LOC_Os11g02490, LOC_Os06g01010, LOC_Os01g68220, LOC_Os04g04560, LOC_Os03g47050, LOC_Os03g37830, LOC_Os10g37970, LOC_Os11g47446, LOC_Os05g12080, LOC_Os01g16180, LOC_Os04g52460,
LOC_Os03g06220, LOC_Os07g04170, LOC_Os08g35665, LOC_Os04g46950, LOC_Os01g23060, LOC_Os12g22430, LOC_Os01g55290, LOC_Os06g35010, LOC_Os01g74530, LOC_Os05g28320, LOC_Os06g03530, LOC_Os11g31160, LOC_Os12g31729, LOC_Os02g05790, LOC_Os12g29640, LOC_Os06g41680, LOC_Os06g13050, LOC_Os02g51810, LOC_Os03g56241, LOC_Os12g21930, LOC_Os01g24380, LOC_Os01g34790, LOC_Os01g16800, LOC_Os01g10504, LOC_Os09g27510,
LOC_Os07g46580, LOC_Os05g50390, LOC_Os06g04699, LOC_Os05g16180, LOC_Os02g20560, LOC_Os03g38830, LOC_Os12g41800, LOC_Os04g16670, LOC_Os09g35550, LOC_Os03g31880, LOC_Os09g35960, LOC_Os02g13960, LOC_Os11g38430, LOC_Os07g41590, LOC_Os04g14190, LOC_Os03g39390, LOC_Os06g37100, LOC_Os05g08560, LOC_Os09g32330, LOC_Os08g23240, LOC_Os02g44700, LOC_Os10g10149, LOC_Os09g07960, LOC_Os01g55740, LOC_Os01g05060,
LOC_Os04g10490, LOC_Os09g13700, LOC_Os03g22380, LOC_Os11g28230, LOC_Os03g19650, LOC_Os01g05289, LOC_Os10g12700, LOC_Os08g41670, LOC_Os10g33600, LOC_Os06g34820, LOC_Os02g20780, LOC_Os06g51430, LOC_Os07g02540, LOC_Os12g09880, LOC_Os06g32944, LOC_Os01g24720, LOC_Os03g07430, LOC_Os02g58000, LOC_Os09g07020, LOC_Os06g08470, LOC_Os02g09950, LOC_Os01g32450, LOC_Os06g09280, LOC_Os12g28015, LOC_Os12g05240,
LOC_Os11g17930, LOC_Os04g23230, LOC_Os05g23600, LOC_Os08g33870, LOC_Os03g01660, LOC_Os02g48560, LOC_Os07g13220, LOC_Os03g17070, LOC_Os01g07560, LOC_Os08g09280, LOC_Os03g44690, LOC_Os08g44050, LOC_Os09g15400, LOC_Os06g47780, LOC_Os07g13500, LOC_Os08g23090, LOC_Os11g43450, LOC_Os11g31930, LOC_Os08g39980, LOC_Os05g01020, LOC_Os12g24150, LOC_Os06g15220, LOC_Os02g05400, LOC_Os04g22140, LOC_Os08g13280,
LOC_Os09g32968, LOC_Os08g19960, LOC_Os12g28750, LOC_Os11g40070, LOC_Os09g15630, LOC_Os09g38300, LOC_Os03g47200, LOC_Os03g55180, LOC_Os03g37460, LOC_Os04g17920, LOC_Os01g51340, LOC_Os07g02260, LOC_Os08g11970, LOC_Os01g45910, LOC_Os03g25750, LOC_Os08g25680, LOC_Os08g30810, LOC_Os07g14840, LOC_Os03g33140, LOC_Os04g04790, LOC_Os11g47080, LOC_Os07g02960, LOC_Os03g51660, LOC_Os06g05650, LOC_Os12g22420,
LOC_Os06g50600, LOC_Os11g05800, LOC_Os08g37820, LOC_Os05g29880, LOC_Os05g40030, LOC_Os12g06330, LOC_Os09g12090, LOC_Os03g63910, LOC_Os02g10350, LOC_Os01g02870, LOC_Os07g10220, LOC_Os01g21100, LOC_Os09g39410, LOC_Os06g22790, LOC_Os09g29980, LOC_Os10g05610, LOC_Os07g02940, LOC_Os02g33690, LOC_Os01g68840, LOC_Os01g64530, LOC_Os01g71200, LOC_Os05g45160, LOC_Os07g13830, LOC_Os12g14360, LOC_Os07g40800,
LOC_Os04g24120, LOC_Os02g51340, LOC_Os03g55300, LOC_Os05g12020, LOC_Os09g17180, LOC_Os07g24880, ChrSy.fgenesh.gene.82, LOC_Os07g29390, LOC_Os01g67860, LOC_Os06g28960, LOC_Os02g40330, LOC_Os06g49800, LOC_Os09g13910, LOC_Os07g09040, LOC_Os04g16812, LOC_Os06g34410, LOC_Os01g11880, LOC_Os12g07580, LOC_Os05g02564, LOC_Os03g38359, LOC_Os08g17784, LOC_Os03g47870, LOC_Os02g18490, LOC_Os07g08260, LOC_Os05g37840,
LOC_Os04g03300, LOC_Os12g21500, LOC_Os10g13694, LOC_Os09g36670, LOC_Os06g48580, LOC_Os10g35260, LOC_Os07g29290, LOC_Os10g24390, LOC_Os07g03377, LOC_Os11g32540, LOC_Os05g38890, LOC_Os05g16420, LOC_Os06g04889, LOC_Os07g16960, LOC_Os10g12260, LOC_Os01g63220, LOC_Os12g32240, LOC_Os04g26350, LOC_Os05g11310, LOC_Os05g50990, LOC_Os07g46410, LOC_Os11g10540, LOC_Os09g08120, LOC_Os12g39110, LOC_Os12g25460,
LOC_Os08g23700, LOC_Os02g09780, LOC_Os09g25970, LOC_Os02g02900, LOC_Os08g36580, LOC_Os01g58038, LOC_Os01g09660, LOC_Os01g62950, LOC_Os10g22680, LOC_Os01g52100, LOC_Os10g17740, LOC_Os10g40660, LOC_Os06g42850, LOC_Os08g32330, LOC_Os06g42810, LOC_Os02g47980, LOC_Os12g33020, LOC_Os04g25610, LOC_Os03g44850, LOC_Os11g28910, LOC_Os02g27060, LOC_Os04g59420, LOC_Os01g10120, LOC_Os02g05770, LOC_Os10g40540,
LOC_Os08g39400, LOC_Os02g11050, LOC_Os07g39630, LOC_Os07g18030, LOC_Os08g01650, LOC_Os08g41190, LOC_Os09g16420, LOC_Os02g49160, LOC_Os04g55730, LOC_Os10g09684, LOC_Os06g22100, LOC_Os07g34380, LOC_Os07g45439, LOC_Os07g46070, LOC_Os04g20740, LOC_Os02g36800, LOC_Os02g51050, LOC_Os03g29584, LOC_Os11g27540, LOC_Os11g24310, LOC_Os07g25440, LOC_Os04g01540, LOC_Os02g15300, LOC_Os04g43020, LOC_Os01g62360,
LOC_Os03g64010, LOC_Os03g03340, LOC_Os12g15850, LOC_Os12g21730, LOC_Os06g17640, LOC_Os10g12380, LOC_Os08g31840, LOC_Os12g01210, LOC_Os04g19670, LOC_Os12g33470, LOC_Os03g12670, LOC_Os09g20770, LOC_Os07g17070, LOC_Os06g35690, LOC_Os12g14180, LOC_Os08g25710, LOC_Os07g36730, LOC_Os08g14230, LOC_Os01g64800, LOC_Os12g36820, LOC_Os07g25850, LOC_Os10g27100, LOC_Os10g07538, LOC_Os06g14290, LOC_Os04g28090,
LOC_Os09g23520, LOC_Os02g15704, LOC_Os02g17620, LOC_Os03g21050, LOC_Os04g14654, LOC_Os01g10410, LOC_Os10g01410, LOC_Os02g01050, LOC_Os02g33420, LOC_Os05g46490, LOC_Os04g04290, LOC_Os01g19480, LOC_Os05g07030, LOC_Os08g31810, LOC_Os11g37480, LOC_Os07g30810, LOC_Os08g30110, LOC_Os02g37470, LOC_Os04g13000, LOC_Os02g28100, LOC_Os06g33590, LOC_Os11g20330, LOC_Os08g44820, LOC_Os05g03299, LOC_Os02g25800,
LOC_Os03g57349, LOC_Os01g05500, LOC_Os01g55140, LOC_Os09g36060, LOC_Os12g06110, LOC_Os03g17310, LOC_Os07g49330, LOC_Os08g25530, LOC_Os01g73630, LOC_Os05g43770, LOC_Os01g53640, LOC_Os01g34480, LOC_Os03g09220, LOC_Os06g37010, LOC_Os11g29920, LOC_Os01g31940, LOC_Os06g40190, LOC_Os09g15290, LOC_Os04g58870, LOC_Os02g28465, LOC_Os01g23180, LOC_Os03g06379, LOC_Os01g36750, LOC_Os02g45170, LOC_Os10g08980,
LOC_Os04g29590, LOC_Os03g32070, LOC_Os03g61910, LOC_Os10g29040, LOC_Os09g37560, LOC_Os10g19892, LOC_Os09g27800, LOC_Os01g09860, LOC_Os03g41390, LOC_Os10g33980, LOC_Os08g01410, LOC_Os03g44970, LOC_Os01g31890, LOC_Os11g08980, LOC_Os12g43750, LOC_Os01g23890, LOC_Os02g13600, LOC_Os01g54400, LOC_Os03g44180, LOC_Os05g33610, LOC_Os02g25690, LOC_Os01g49990, LOC_Os12g07640, LOC_Os01g48150, LOC_Os04g57350,
LOC_Os04g22940, LOC_Os07g07220, LOC_Os10g03590, LOC_Os08g05240, LOC_Os05g43700, LOC_Os12g06060, LOC_Os01g65670, LOC_Os09g26260, LOC_Os09g27180, LOC_Os06g39712, LOC_Os07g07260, LOC_Os07g38590, LOC_Os03g24900, LOC_Os07g01150, LOC_Os12g24780, LOC_Os08g44210, LOC_Os07g12480, LOC_Os09g07300, LOC_Os12g26710, LOC_Os04g14630, LOC_Os02g34790, LOC_Os02g45320, LOC_Os07g29490, LOC_Os03g22320, LOC_Os12g03899,
LOC_Os08g17440, LOC_Os09g27710, LOC_Os09g26590, LOC_Os08g42640, LOC_Os01g23580, LOC_Os09g04870, LOC_Os03g51470, LOC_Os02g33840, LOC_Os10g19810, LOC_Os02g56520, LOC_Os11g05410, LOC_Os03g39920, LOC_Os12g33140, LOC_Os10g37620, LOC_Os01g48280, LOC_Os03g18510, LOC_Os12g07100, LOC_Os04g58470, LOC_Os05g02290, LOC_Os11g04060, LOC_Os01g24070, LOC_Os06g13820, LOC_Os03g45750, LOC_Os05g51470, LOC_Os02g26570,
LOC_Os08g10304, LOC_Os01g36970, LOC_Os05g35410, LOC_Os09g17770, LOC_Os01g72300, LOC_Os08g22430, LOC_Os02g56210, LOC_Os07g01590, LOC_Os05g21210, LOC_Os02g03010, LOC_Os03g64230, LOC_Os07g09640, LOC_Os01g02350, LOC_Os04g55030, LOC_Os10g13914, LOC_Os04g14840, LOC_Os03g15180, LOC_Os02g49960, LOC_Os10g04342, LOC_Os12g26970, LOC_Os02g32120, LOC_Os01g38640, LOC_Os07g03000, LOC_Os09g24490, LOC_Os07g19080,
LOC_Os12g18690, LOC_Os07g10870, LOC_Os07g45194, LOC_Os08g42460, LOC_Os11g14110, LOC_Os01g74630, LOC_Os01g39190, LOC_Os05g17604, LOC_Os11g47930, LOC_Os02g47000, LOC_Os01g58220, LOC_Os10g03140, LOC_Os06g32770, LOC_Os08g34400, LOC_Os03g61010, LOC_Os07g07820, LOC_Os03g11140, LOC_Os08g35850, LOC_Os07g44950, LOC_Os03g21990, LOC_Os11g28270, LOC_Os01g69250, LOC_Os06g22640, LOC_Os08g41630, LOC_Os08g34960,
LOC_Os09g23290, LOC_Os06g39950, LOC_Os06g17150, LOC_Os02g01355, LOC_Os07g40880, LOC_Os02g34320, LOC_Os01g19250, LOC_Os10g02050, LOC_Os09g02150, LOC_Os01g64570, LOC_Os12g07810, LOC_Os05g27390, LOC_Os04g32760, LOC_Os05g27840, LOC_Os06g11740, LOC_Os10g37830, LOC_Os03g21040, LOC_Os07g28230, LOC_Os09g01670, LOC_Os06g34730, LOC_Os07g25890, LOC_Os08g35939, LOC_Os02g05660, LOC_Os12g25790, LOC_Os08g44200,
LOC_Os08g01590, LOC_Os01g39970, LOC_Os04g48830, LOC_Os04g41830, LOC_Os01g18130, LOC_Os06g02610, LOC_Os03g43590, LOC_Os06g06990, LOC_Os03g20150, LOC_Os04g28550, LOC_Os02g35870, LOC_Os09g36100, LOC_Os04g13710, LOC_Os01g36910, LOC_Os09g33555, LOC_Os08g40080, LOC_Os05g32090, LOC_Os08g39310, LOC_Os10g42400, LOC_Os06g13970, LOC_Os08g14600, LOC_Os01g72950, LOC_Os08g35130, LOC_Os01g62540, LOC_Os03g19880,
LOC_Os08g31510, LOC_Os08g44680, LOC_Os07g30180, LOC_Os05g50400, LOC_Os11g06320, LOC_Os01g73880, LOC_Os02g46440, LOC_Os07g45550, LOC_Os02g44240, LOC_Os10g29090, LOC_Os06g14870, LOC_Os04g38460, LOC_Os02g09710, LOC_Os01g28980, LOC_Os03g19510, LOC_Os01g19694, LOC_Os01g23620, LOC_Os05g06670, LOC_Os09g13850, LOC_Os02g02120, LOC_Os01g66590, LOC_Os02g14630, LOC_Os04g55480, LOC_Os11g22430, LOC_Os02g31210
